Organism: Erigeron canadensis
Source: MapMan bin assignment (PLAZA 5.0)

Genes assigned to this bin (1):
- ECA247G1832

MapMan bin: Protein translocation > chloroplast > thylakoid membrane Sec1 translocation system > component SecE1
Identifier: 23.1.5.3
Parent bin: Protein translocation > chloroplast > thylakoid membrane Sec1 translocation system
